5-phospho-alpha-D-ribose 1-diphosphate biosynthesis in Sphingopyxis indica

Class: Metabolic intermediate biosynthesis. Proteins placed by automatic annotation (unreviewed entries).

Sub-pathway: 5-phospho-alpha-D-ribose 1-diphosphate from D-ribose 5-phosphate (route I)
Step 1 of 1: ribose-phosphate diphosphokinase (EC 2.7.6.1). Genes: prs (SAMN06295955_106151, A0A239HVS1)
  D-ribose 5-phosphate + ATP = 5-phospho-alpha-D-ribose 1-diphosphate + AMP + H(+) [RHEA:15609]
